Protein translocation > endoplasmic reticulum > co-translational insertion system > SRP (signal recognition particle) complex > component SRP72
Solanum lycopersicum, MapMan bin assignment (MapMan store resource 539)

Identifier: 23.3.1.1.2
Parent bin: Protein translocation > endoplasmic reticulum > co-translational insertion system > SRP (signal recognition particle) complex

Genes assigned to this bin (2):
- LOC101255954 (uncharacterized LOC101255954)
- Solyc10g044443
